# Brucella anthropi T210003

Carbohydrate-active enzymes of this genome, by CAZy family (locus or protein name [GenBank protein]).
Taxonomy ID: 529
Lineage: cellular organisms; Bacteria; Pseudomonadati; Pseudomonadota; Alphaproteobacteria; Hyphomicrobiales; Brucellaceae; Brucella/Ochrobactrum group; Brucella
Glycoside Hydrolases (GH) in 33 proteins; GlycosylTransferases (GT) in 49 proteins; Carbohydrate Esterases (CE) in 3 proteins; Carbohydrate-Binding Modules (CBM) in 2 proteins

GH1
  LRL11_23190 [UGQ23394.1]
GH2
  LRL11_10035 [UGQ20442.1]
GH3
  LRL11_05085 (NagZ) [UGQ22087.1]
GH19
  LRL11_09900 [UGQ20415.1]
GH23
  LRL11_20575 [UGQ22923.1]
  LRL11_12240 [UGQ20843.1]
  LRL11_23995 [UGQ24565.1]
  LRL11_05925 [UGQ22241.1]
  LRL11_09270 [UGQ20296.1]
  LRL11_23975 [UGQ24427.1]
  LRL11_03610 [UGQ21828.1]
  LRL11_08860 [UGQ20222.1]
  LRL11_07850 [UGQ20031.1]
  LRL11_00380 [UGQ21230.1]
  LRL11_05715 [UGQ22206.1]
GH24
  LRL11_18390 [UGQ24206.1]
  LRL11_16615 [UGQ23879.1]
GH25
  LRL11_08895 [UGQ20228.1]
  LRL11_19035 [UGQ22636.1]
GH26
  LRL11_14200 [UGQ23441.1]
GH102
  LRL11_13330 [UGQ21041.1]
GH103
  LRL11_08900 [UGQ20229.1]
  LRL11_11955 [UGQ20792.1]
  LRL11_00115 [UGQ21184.1]
  LRL11_14625 [UGQ23519.1]
GH108
  LRL11_04980 [UGQ22068.1]
GH140
  LRL11_19560 [UGQ22736.1]
GH148
  LRL11_01800 [UGQ21495.1]
GHnc
  LRL11_05750 [UGQ22211.1]
  LRL11_07230 [UGQ19920.1]
  LRL11_15010 [UGQ23592.1]
GT2
  LRL11_03060 [UGQ21730.1]
  LRL11_14800 [UGQ23553.1]
  LRL11_03030 [UGQ21725.1]
  LRL11_14185 [UGQ23438.1]
  LRL11_19320 [UGQ22689.1]
  LRL11_01795 [UGQ21494.1]
  LRL11_08945 [UGQ20237.1]
  LRL11_01775 [UGQ21490.1]
  LRL11_03110 [UGQ21737.1]
  LRL11_19595 [UGQ22743.1]
  LRL11_06055 [UGQ22265.1]
  LRL11_03080 [UGQ21734.1]
  LRL11_19580 [UGQ22740.1]
  LRL11_03055 [UGQ21729.1]
GT2+GT4
  LRL11_19285 [UGQ22682.1]
GT2+GTnc
  LRL11_03050 [UGQ21728.1]
  LRL11_03070 [UGQ21732.1]
GT4
  LRL11_19620 [UGQ24324.1]
  LRL11_19345 [UGQ22694.1]
  LRL11_19570 [UGQ22738.1]
  LRL11_19625 [UGQ22747.1]
  LRL11_04305 [UGQ21948.1]
  LRL11_19615 [UGQ22746.1]
  LRL11_09220 [UGQ20288.1]
  LRL11_01835 [UGQ21502.1]
  LRL11_01830 [UGQ21501.1]
  LRL11_06630 [UGQ22365.1]
  LRL11_19295 [UGQ22684.1]
  LRL11_19330 [UGQ22691.1]
GT19
  LRL11_06950 (LpxB) [UGQ19865.1]
GT20
  LRL11_03150 (OtsA) [UGQ21745.1]
GT25
  LRL11_02905 [UGQ21703.1]
  LRL11_01950 [UGQ21524.1]
GT26
  LRL11_14790 [UGQ23551.1]
GT28
  LRL11_08800 (MurG) [UGQ20211.1]
GT30
  LRL11_21460 (WaaA) [UGQ23075.1]
GT51
  LRL11_00650 [UGQ21280.1]
  LRL11_03335 [UGQ21776.1]
  LRL11_05260 [UGQ22121.1]
  LRL11_19260 (PbpC) [UGQ22677.1]
  LRL11_11690 (MtgA) [UGQ22547.1]
GT84+GH189+GH94
  LRL11_00615 [UGQ21273.1]
GT119
  LRL11_08805 (FtsW) [UGQ20212.1]
GT121
  LRL11_02910 [UGQ21704.1]
GTnc
  LRL11_02420 [UGQ21613.1]
  LRL11_05745 [UGQ22210.1]
CE4
  LRL11_02130 (PuuE) [UGQ21559.1]
CE9
  LRL11_10120 (NagA) [UGQ20459.1]
CE11
  LRL11_08765 (LpxC) [UGQ20204.1]
CBM50
  LRL11_05130 [UGQ22096.1]
  LRL11_02640 [UGQ21653.1]